Phospholipid metabolism in Limimaricola hongkongensis DSM 17492

Class: Lipid metabolism. Proteins placed by automatic annotation (unreviewed entries).

Member: acyl phosphate:glycerol-3-phosphate acyltransferase (EC 2.3.1.275). Genes: plsY (Lokhon_02081, A0A017HDZ7)
  an acyl phosphate + sn-glycerol 3-phosphate = a 1-acyl-sn-glycero-3-phosphate + phosphate [RHEA:34075]
Member: phosphate acyltransferase (EC 2.3.1.274). Genes: plsX (Lokhon_00292, A0A017HGU7)
  a fatty acyl-[ACP] + phosphate = an acyl phosphate + holo-[ACP] [RHEA:42292]
